Plant polysaccharide degradation in Gardnerella vaginalis JCP7672
Subsystem of AGORA2 Gardnerella vaginalis JCP7672, a genome-scale metabolic model of Gardnerella vaginalis JCP7672, version 2.01. It holds 4 reactions and 2 genes.
Reactions are grouped by the subsystem they have in other AGORA2 strains.

- H2O + Melibiose -> D-Galactose + D-glucose in the cytoplasm. a-galactosidase (melibiose) (EC 3.2.1.22), encoded by HMPREF1575_RS00220. MetaNetX MNXR93706.
- H2O + Stachyose <-> D-Galactose + Raffinose in the cytoplasm. a-galactosidase (stachyose) (EC 3.2.1.22), encoded by HMPREF1575_RS00220. MetaNetX MNXR35877.
- H2O + Raffinose -> D-Galactose + Sucrose in the cytoplasm. Raffinose galactohydrolase (EC 3.2.1.22), encoded by HMPREF1575_RS00220. MetaNetX MNXR32322.
- H2O + Sucrose -> D-Fructose + D-glucose in the cytoplasm. sucrose hydrolyzing enzyme (EC 3.2.1.26), encoded by HMPREF1575_RS03420. MetaNetX MNXR93687.